A KEGG organism pathway
Organism: Streptococcus oralis (Prokaryotes > Bacteria > Bacilli > Streptococcus)
Genes are placed on KEGG's reference pathway by orthology. The organism may not use every step.

Reactions
Digalactosylceramide => Galactosylceramide. Digalactosylceramide + H2O <=> Galactosylceramide + D-Galactose (R04019, EC 3.2.1.22). Catalysed by alpha-galactosidase: agaN (SOR_0433).
Lactosylceramide => Glucosylceramide. Lactosylceramide + H2O <=> Glucosylceramide + D-Galactose (R03355, EC 3.2.1.23). Catalysed by beta-galactosidase: bgaA (SOR_0699).
Gangliotriaosylceramide-II3 sulfate => Lactosylceramide sulfate. Gangliotriaosylceramide-II3 sulfate + H2O <=> Lactosylceramide sulfate + N-Acetyl-D-galactosamine (R12963, EC 3.2.1.52). Catalysed by hexosaminidase: SOR_0054, SOR_1642, SOR_1900.
GM4 => Galactosylceramide. Galactosylceramide + N-Acetylneuraminate <=> GM4 + H2O (R04018, EC 3.2.1.18). Catalysed by sialidase-1: nanA (SOR_0548).
Globoside => alpha-D-Galactosyl-(1->4)-beta-D-galactosyl-(1->4)-beta-D-glucosyl-(1<->1)-ceramide. alpha-D-Galactosyl-(1->4)-beta-D-galactosyl-(1->4)-beta-D-glucosyl-(1<->1)-ceramide + N-Acetyl-D-galactosamine <=> Globoside + H2O (R04184, EC 3.2.1.52). Catalysed by hexosaminidase: SOR_0054, SOR_1642, SOR_1900.
alpha-D-Galactosyl-(1->4)-beta-D-galactosyl-(1->4)-beta-D-glucosyl-(1<->1)-ceramide => Lactosylceramide. alpha-D-Galactosyl-(1->4)-beta-D-galactosyl-(1->4)-beta-D-glucosyl-(1<->1)-ceramide + H2O <=> D-Galactose + Lactosylceramide (R03618, EC 3.2.1.22). Catalysed by alpha-galactosidase: agaN.
N-Acetyl-D-galactosaminyl-(N-acetylneuraminyl)-D-galactosyl-D-glucosylceramide => GM3. N-Acetyl-D-galactosaminyl-(N-acetylneuraminyl)-D-galactosyl-D-glucosylceramide + H2O <=> GM3 + N-Acetyl-D-galactosamine (R04586, EC 3.2.1.52). Catalysed by hexosaminidase: SOR_0054, SOR_1642, SOR_1900.
GM3 => Lactosylceramide. Lactosylceramide + N-Acetylneuraminate <=> GM3 + H2O (R03491, EC 3.2.1.18). Catalysed by sialidase-1: nanA.
GA2 => Lactosylceramide. GA2 + H2O <=> Lactosylceramide + N-Acetyl-D-galactosamine (R03492, EC 3.2.1.52). Catalysed by hexosaminidase: SOR_0054, SOR_1642, SOR_1900.

Name of this pathway: Sphingolipid metabolism - Streptococcus oralis
KEGG pathway sor00600
Class: Metabolism > Lipid metabolism
